Organism: Salegentibacter mishustinae. Proteins placed by automatic annotation (unreviewed entries).

Member: glycine hydroxymethyltransferase (EC 2.1.2.1). Genes: glyA (APR42_00200, A0A0Q9ZLZ1)
  (6R)-5,10-methylene-5,6,7,8-tetrahydrofolate + glycine + H2O = (6S)-5,6,7,8-tetrahydrofolate + L-serine [RHEA:15481]
Member: methylenetetrahydrofolate reductase (NADH) (EC 1.5.1.54); methylenetetrahydrofolate reductase [NAD(P)H] (EC 1.5.1.20). Genes: APR42_02205 (A0A0Q9ZQE4)
  (6S)-5-methyl-5,6,7,8-tetrahydrofolate + NAD(+) = (6R)-5,10-methylene-5,6,7,8-tetrahydrofolate + NADH + H(+) [RHEA:19821]
Member: methylenetetrahydrofolate dehydrogenase (NADP(+)) (EC 1.5.1.5); methenyltetrahydrofolate cyclohydrolase (EC 3.5.4.9). Genes: folD (APR42_07100, A0A0Q9ZHD7)
  (6R)-5,10-methylene-5,6,7,8-tetrahydrofolate + NADP(+) = (6R)-5,10-methenyltetrahydrofolate + NADPH [RHEA:22812]
  (6R)-5,10-methenyltetrahydrofolate + H2O = (6R)-10-formyltetrahydrofolate + H(+) [RHEA:23700]

Pathway: tetrahydrofolate interconversion (one-carbon metabolism) in Salegentibacter mishustinae.
